Organism: Mesobacillus jeotgali SBJS01, genome GCF_014856545.2 (Bacilli); 21 of 21 orthologous groups of one pathway present.

- RpsA, Ribosomal protein S1 (COG0539): FOF60_RS16140 (WP_192470612.1, 379 aa)
- RpsB, Ribosomal protein S2 (COG0052): FOF60_RS08885 (WP_192470361.1, 236 aa)
- RpsC, Ribosomal protein S3 (COG0092): FOF60_RS00700 (WP_079504263.1, 218 aa)
- RpsD, Ribosomal protein S4 or related protein (COG0522): FOF60_RS18855 (WP_079510073.1, 200 aa)
- RpsE, Ribosomal protein S5 (COG0098): FOF60_RS00755 (WP_192472774.1, 166 aa)
- RpsF, Ribosomal protein S6 (COG0360): FOF60_RS24275 (WP_192472728.1, 95 aa)
- RpsG, Ribosomal protein S7 (COG0049): FOF60_RS00650 (WP_023626435.1, 156 aa)
- RpsH, Ribosomal protein S8 (COG0096): FOF60_RS00740 (WP_023626417.1, 132 aa)
- RpsI, Ribosomal protein S9 (COG0103): FOF60_RS00840 (WP_167834112.1, 130 aa)
- RpsJ, Ribosomal protein S10 (COG0051): FOF60_RS00665 (WP_009791329.1, 102 aa)
- RpsK, Ribosomal protein S11 (COG0100): FOF60_RS00800 (WP_023626407.1, 129 aa)
- RpsL, Ribosomal protein S12 (COG0048): FOF60_RS00645 (WP_023626436.1, 140 aa)
- RpsM, Ribosomal protein S13 (COG0099): FOF60_RS00795 (WP_192472770.1, 121 aa)
- RpsN, Ribosomal protein S14 (COG0199): FOF60_RS02130 (WP_167832349.1, 89 aa)
- RpsO, Ribosomal protein S15P/S13E (COG0184): FOF60_RS08980 (WP_023614845.1, 89 aa)
- RpsP, Ribosomal protein S16 (COG0228): FOF60_RS08610 (WP_192470315.1, 90 aa)
- RpsQ, Ribosomal protein S17 (COG0186): FOF60_RS00715 (WP_023626421.1, 87 aa)
- RpsR, Ribosomal protein S18 (COG0238): FOF60_RS24265 (WP_079507585.1, 78 aa)
- RpsS, Ribosomal protein S19 (COG0185): FOF60_RS00690 (WP_044393904.1, 92 aa)
- RpsT, Ribosomal protein S20 (COG0268): FOF60_RS17500 (WP_079509814.1, 86 aa)
- RpsU, Ribosomal protein S21 (COG0828): FOF60_RS17425 (WP_015595024.1, 57 aa)

Pathway or system: Ribosome 30S subunit.
